Pentose phosphate pathway in Vibrio sp. (strain Ex25)
Subsystem of Path2Models BMID000000141783, a genome-scale metabolic model of Vibrio sp. (strain Ex25). It holds 24 reactions and 47 genes.
The model assigns no subsystems; reactions are grouped by the KEGG pathway of their KEGG reaction, so a group may be only a fragment of its pathway. Arrows are two-way because the pipeline did not curate directions.

1. D-fructose-1,6-bisphosphate D-glyceraldehyde-3-phosphate-lyase (glycerone-phosphate-forming), EC 4.1.2.13
   D-fructofuranose 1,6-bisphosphate(4-) <-> D-glyceraldehyde 3-phosphate + glycerone phosphate  (intracellular)
   Genes: fbaA [VEA_002473] or MetaCyc_GJJG_952_MONOMER

2. 2-dehydro-3-deoxy-D-gluconate-6-phosphate D-glyceraldehyde-3-phosphate-lyase, EC 4.1.2.-, 4.1.2.14
   pyruvate + D-glyceraldehyde 3-phosphate <-> 2-dehydro-3-deoxy-6-phosphonato-D-gluconate(3-)  (intracellular)
   Genes: VEA_RS19585 [VEA_000917] or VEA_RS01700 [VEA_001957] or MetaCyc_GJJG_349_MONOMER

3. ATP:2-dehydro-3-deoxy-D-gluconate 6-phosphotransferase, EC 2.7.1.45
   H(+) + 2-dehydro-3-deoxy-6-phosphonato-D-gluconate(3-) + ADP <-> ATP + 2-dehydro-3-deoxy-D-gluconate  (intracellular)
   Genes: kdgK [VEA_000918] or MetaCyc_GJJG_3993_MONOMER

4. 6-Phospho-D-gluconate hydro-lyase(2-dehydro-3-deoxy-6-phospho-D-gluconate-forming), EC 4.2.1.12
   H2O + 2-dehydro-3-deoxy-6-phosphonato-D-gluconate(3-) <-> 6-phosphonatooxy-D-gluconate  (intracellular)
   Genes: edd [VEA_001960] or MetaCyc_GJJG_352_MONOMER

5. 6-phospho-D-gluconate:NADP+ 2-oxidoreductase (decarboxylating), EC 1.1.1.-, 1.1.1.44
   CO(2) + D-ribulose 5-phosphate(2-) + NADPH <-> 6-phosphonatooxy-D-gluconate + NADP(+)  (intracellular)
   Genes: gnd [VEA_003325] or MetaCyc_GJJG_1821_MONOMER

6. 6-Phospho-D-glucono-1,5-lactone lactonohydrolase, EC 3.1.1.31
   H2O + 6-O-phosphono-D-glucono-1,5-lactone <-> H(+) + 6-phosphonatooxy-D-gluconate  (intracellular)
   Genes: VEA_RS21990 [VEA_001405] or pgl [VEA_003324] or MetaCyc_GJJG_1820_MONOMER

7. ATP:D-Gluconate 6-phosphotransferase, EC 2.7.1.12
   H(+) + 6-phosphonatooxy-D-gluconate + ADP <-> ATP + D-gluconate  (intracellular)
   Genes: VEA_RS01710 [VEA_001959] or MetaCyc_GJJG_351_MONOMER

8. D-glucose-6-phosphate:NADP+ 1-oxidoreductase, EC 1.1.1.49
   H(+) + 6-O-phosphono-D-glucono-1,5-lactone + NADPH <-> NADP(+) + beta-D-glucose 6-phosphate(2-)  (intracellular)
   Genes: zwf [VEA_003323] or MetaCyc_GJJG_1819_MONOMER

9. alpha-D-Glucose 6-phosphate ketol-isomerase, EC 5.1.3.15, 5.3.1.9
   alpha-D-glucose 6-phosphate(2-) <-> beta-D-glucose 6-phosphate(2-)  (intracellular)
   Genes: pgi [VEA_002341] or VEA_RS06845 [VEA_002907]

10. 2-deoxy-D-ribose-5-phosphate acetaldehyde-lyase (D-glyceraldehyde-3-phosphate-forming), EC 4.1.2.4
   D-glyceraldehyde 3-phosphate + acetaldehyde <-> 2-deoxy-D-ribofuranose 5-phosphate(2-)  (intracellular)
   Genes: deoC [VEA_002629] or MetaCyc_GJJG_1120_MONOMER

11. R02750, EC 2.7.1.15
   H(+) + 2-deoxy-D-ribofuranose 5-phosphate(2-) + ADP <-> ATP + Deoxyribose  (intracellular)
   Genes: rbsK [VEA_000338]

12. 2-deoxy-D-ribose 1-phosphate 1,5-phosphomutase, EC 5.4.2.7
   2-deoxy-alpha-D-ribose 1-phosphate(2-) <-> 2-deoxy-D-ribofuranose 5-phosphate(2-)  (intracellular)
   Genes: VEA_RS05450 [VEA_002631] or MetaCyc_GJJG_1122_MONOMER

13. Sedoheptulose-7-phosphate:D-glyceraldehyde-3-phosphate glycolaldehyde transferase, EC 2.2.1.1
   sedoheptulose 7-phosphate(2-) + D-glyceraldehyde 3-phosphate <-> D-xylulose 5-phosphate(2-) + D-ribose 5-phosphate  (intracellular)
   Genes: tkt [VEA_000495] or tkt [VEA_002468] or MetaCyc_GJJG_3562_MONOMER or MetaCyc_GJJG_947_MONOMER

14. ATP:D-ribose-5-phosphate diphosphotransferase, EC 2.7.6.1
   H(+) + AMP + 5-phosphoribosyl diphosphate <-> ATP + D-ribose 5-phosphate  (intracellular)
   Genes: VEA_RS13300 [VEA_004207] or MetaCyc_GJJG_2711_MONOMER

15. D-Ribose 1,5-phosphomutase, EC 5.4.2.2, 5.4.2.7
   alpha-D-ribose 1-phosphate(2-) <-> D-ribose 5-phosphate  (intracellular)
   Genes: VEA_RS05450 [VEA_002631] or pgm [VEA_004120] or MetaCyc_GJJG_1122_MONOMER

16. ATP:D-ribose 5-phosphotransferase, EC 2.7.1.15
   H(+) + ADP + D-ribose 5-phosphate <-> ATP + beta-D-ribose  (intracellular)
   Genes: rbsK [VEA_000338]

17. D-ribose-5-phosphate aldose-ketose-isomerase, EC 5.3.1.20, 5.3.1.6
   D-ribulose 5-phosphate(2-) <-> D-ribose 5-phosphate  (intracellular)
   Genes: rpiA [VEA_002480] or MetaCyc_GJJG_3995_MONOMER or MetaCyc_GJJG_959_MONOMER

18. D-Ribulose-5-phosphate 3-epimerase, EC 5.1.3.1
   D-xylulose 5-phosphate(2-) <-> D-ribulose 5-phosphate(2-)  (intracellular)
   Genes: rpe [VEA_002331] or MetaCyc_GJJG_779_MONOMER

19. D-Fructose 6-phosphate:D-glyceraldehyde-3-phosphate glycolaldehyde transferase, EC 2.2.1.1
   D-xylulose 5-phosphate(2-) + D-erythrose 4-phosphate(2-) <-> D-glyceraldehyde 3-phosphate + beta-D-fructofuranose 6-phosphate(2-)  (intracellular)
   Genes: tkt [VEA_000495] or tkt [VEA_002468] or MetaCyc_GJJG_3562_MONOMER or MetaCyc_GJJG_947_MONOMER

20. sedoheptulose-7-phosphate:D-glyceraldehyde-3-phosphate glyceronetransferase, EC 2.2.1.2
   D-erythrose 4-phosphate(2-) + beta-D-fructofuranose 6-phosphate(2-) <-> sedoheptulose 7-phosphate(2-) + D-glyceraldehyde 3-phosphate  (intracellular)
   Genes: tal [VEA_000494] or MetaCyc_GJJG_3560_MONOMER or MetaCyc_GJJG_3561_MONOMER or MetaCyc_GJJG_4229_MONOMER

21. ATP:D-fructose-6-phosphate 1-phosphotransferase, EC 2.7.1.11
   H(+) + D-fructofuranose 1,6-bisphosphate(4-) + ADP <-> ATP + beta-D-fructofuranose 6-phosphate(2-)  (intracellular)
   Genes: pfkA [VEA_002222] or fbp [VEA_001689] or glpX [VEA_001754] or MetaCyc_GJJG_658_MONOMER

22. D-Fructose-1,6-bisphosphate 1-phosphohydrolase, EC 3.1.3.11
   H2O + D-fructofuranose 1,6-bisphosphate(4-) <-> beta-D-fructofuranose 6-phosphate(2-) + phosphate  (intracellular)
   Genes: fbp [VEA_001689] or glpX [VEA_001754] or pfkA [VEA_002222] or MetaCyc_GJJG_81_MONOMER or MetaCyc_GJJG_146_MONOMER

23. alpha-D-Glucose 6-phosphate ketol-isomerase, EC 5.3.1.9
   beta-D-fructofuranose 6-phosphate(2-) <-> alpha-D-glucose 6-phosphate(2-)  (intracellular)
   Genes: pgi [VEA_002341] or MetaCyc_GJJG_789_MONOMER

24. ADP:D-fructose-6-phosphate 1-phosphotransferase, EC 2.7.1.146
   H(+) + AMP + D-fructofuranose 1,6-bisphosphate(4-) <-> ADP + beta-D-fructofuranose 6-phosphate(2-)  (intracellular)
   Genes: fbp [VEA_001689] or glpX [VEA_001754] or pfkA [VEA_002222]